EMBL GEMs Streptomyces albidoflavus NRRL B 1271: genome-scale metabolic model of Streptomyces albidoflavus NRRL B 1271
Built automatically with CarveMe from the RefSeq genome (Machado et al. 2018, PMID 30192979).

The model has 1737 reactions, 1220 metabolites and 989 genes. Metabolites by compartment: cytosol 838, extracellular space 192, periplasm 190.
The model file names no subsystems; reactions are grouped by the subsystem or pathway that their identifiers have in BiGG, VMH, KEGG or MetaCyc, so a group may be only a fragment of its pathway.

Subsystems (reactions, genes):
- Exchange and demand reactions: 195, 0
- Transport, Inner Membrane: 145, 99
- Cofactor and Prosthetic Group Biosynthesis: 118, 111
- Nucleotide Salvage Pathway: 102, 51
- Cell Envelope Biosynthesis: 102, 46
- Alternate Carbon Metabolism: 96, 105
- Glycerophospholipid metabolism: 90, 20
- Transport: 83, 91
- Transport, Outer Membrane Porin: 70, 2
- Membrane Lipid Metabolism: 51, 27
- Arginine and proline metabolism: 40, 41
- Transport, extracellular: 40, 33
- Inorganic Ion Transport and Metabolism: 28, 19
- Purine and Pyrimidine Biosynthesis: 22, 26
- Reactions with no subsystem: 22, 13
- Valine, leucine, and isoleucine metabolism: 21, 21
- Murein Recycling: 21, 9
- Methionine Metabolism: 20, 15
- Glycolysis / Gluconeogenesis: 19, 31
- Tyrosine, Tryptophan, and Phenylalanine Metabolism: 19, 22
- Histidine metabolism: 17, 17
- Oxidative Phosphorylation: 15, 24
- Transport, Outer Membrane: 14, 1
- Threonine and Lysine Metabolism: 14, 20
- Folate Metabolism: 14, 12
- Pyruvate metabolism: 13, 15
- Fatty Acid Metabolism: 12, 8
- Carbohydrates and related molecules: 11, 7
- Murein Biosynthesis: 11, 7
- Citric Acid Cycle: 11, 19
- Vitamins and Cofactor Biosynthesis: 10, 9
- Glycine and Serine Metabolism: 10, 14
- Pentose phosphate pathway: 10, 12
- Amino acids and related molecules: 9, 7
- Cysteine Metabolism: 9, 15
- Nitrogen metabolism: 9, 8
- Membrane Metabolism: 9, 5
- PHAs Metabolism: 8, 1
- Anaplerotic Reactions: 8, 10
- Sulfur metabolism: 7, 3
- Phosphate and sulfur: 7, 1
- Central Metabolism: 7, 13
- Aromatic Compounds Degradation, B Ketoadipate pathway: 6, 2
- Alanine and Aspartate Metabolism: 6, 9
- Lysine metabolism: 6, 6
- Glutamate metabolism: 6, 9
- Tyrosine metabolism: 5, 4
- Nucleotides and nucleic acids: 5, 1
- Lipids: 5, 4
- 4 hydroxyphenylacetate catabolism: 5, 4
- TCA cycle: 4, 4
- Amino Acid Metabolism: 4, 6
- Redox Metabolism: 4, 7
- Methylglyoxal Metabolism: 4, 7
- Polyprenyl Metabolism: 4, 2
- Pyrimidine metabolism: 4, 3
- Valine, leucine and isoleucine degradation: 4, 4
- Xylan Metabolism: 4, 2
- Glyoxylate Metabolism: 4, 4
- Glycine, serine, alanine, and threonine metabolism: 4, 4
- Fatty Acid Degradation: 3, 5
- Propanoate metabolism: 3, 9
- Nucleotide Metabolism: 3, 3
- Glycerolipid metabolism: 3, 6
- Purine metabolism: 3, 1
- Membrane bioenergetics: 3, 4
- Fatty acid activation: 3, 4
- Galactose metabolism: 3, 2
- Putative Transporters: 3, 2
- Pentose and glucuronate interconversions: 3, 2
- Glycolysis: 2, 2
- Nucleotides: 2, 3
- Purine synthesis: 2, 1
- Coenzymes and prosthetic groups: 2, 2
- Alanine, aspartate and glutamate metabolism: 2, 2
- Glycine, serine and threonine metabolism: 2, 3
- Alternate Carbon and Nitrogen source, Amines and Polyamines Metabolism: 2, 2
- Starch and sucrose metabolism: 2, 3
- Butanoate metabolism: 2, 3
- Aromatic Compound degradation: 2, 1
- Other Amino Acid Metabolism: 2, 3
- Secondary transporters: 2, 0
- Folate biosynthesis: 2, 2
- Riboflavin metabolism: 2, 2
- Energy Metabolism: 2, 1
- Glucan Metabolism: 2, 3
- Glyoxylate and dicarboxylate metabolism: 2, 3
- Laminarine Metabolism: 2, 3
- Fructose and mannose metabolism: 2, 4
- Sugar Metabolism: 2, 2
- NAD Metabolism: 2, 1
- Biomass and maintenance functions: 2, 3
- Gluconeogenesis: 2, 3
- Respiration: 2, 2
- Benzoate degradation: 1, 2
- Aminosugars metabolism: 1, 1
- IMP Biosynthesis: 1, 3
- Ubiquinone Biosynthesis: 1, 1
- Transport, ABC system: 1, 3
- UTP/CTP de novo Synthesis: 1, 1
- Phenylacetyl-CoA pathway: 1, 3
- Fatty acid synthesis: 1, 0
- Methane metabolism: 1, 2
- Iron uptake and metabolism: 1, 0
- Respiratory chain: 1, 2
- One carbon pool by folate: 1, 2
- Calvin cycle/Pentose phosphate pathway: 1, 0
- Glutathione metabolism: 1, 1
- Terpenoid backbone biosynthesis: 1, 1
- Channel-type facilitator: 1, 5
- Inositol phosphate metabolism: 1, 3
- 1 2 Propanediol Catabolism: 1, 1
- Inositol Metabolism: 1, 2
- Nicotinate and nicotinamide metabolism: 1, 1
- Other: 1, 0
- Nitrite metabolism: 1, 1
- Photorespiration/Glyoxylate Degredation: 1, 0
- Aromatic Acid Breakdown: 1, 1
- Phenylalanine metabolism: 1, 5
- CoA Biosynthesis: 1, 1
- Vitamin B6 metabolism: 1, 1
- Pyridoxine Metabolism: 1, 1
- Raffinose Metabolism: 1, 1
- Alternate Carbon source: 1, 1
- Cofactor Metabolism: 1, 1
- Glycogen and sucrose metabolism: 1, 0
- Cofactor and Prosthetic Group Metabolism: 1, 2
- Thiamine metabolism: 1, 0
- Tryptophan metabolism: 1, 3
- UREA CYCLE: 1, 6

Biomass reaction Biomass reaction: 0.000215957 10-Formyltetrahydrofolate + 0.497466 L-Alanine + 0.000215957 S-Adenosyl-L-methionine + 0.286451 L-Arginine + 0.233442 L-Asparagine + 0.233442 L-Aspartate + 52.4155 ATP + 0.00504062 Calcium + 0.00504062 Chloride + 0.000557809 Coenzyme A + 9.68419e-05 Co2+ + 0.129292 CTP + 0.000686609 Cu2+ + 0.0886878 L-Cysteine + 0.0253397 DATP + 0.0261638 DCTP + 0.0261638 DGTP + 0.0253397 DTTP + 0.000215957 Flavin adenine dinucleotide oxidized + 0.00650293 Fe2+ + 0.00756142 Fe3+ + 0.254849 L-Glutamine + 0.254849 L-Glutamate + 0.59329 Glycine + 0.208303 GTP + 47.0666 H2O + 0.0917461 L-Histidine + 0.281354 L-Isoleucine + 0.189029 Potassium + 0.436303 L-Leucine + 0.332324 L-Lysine + 0.148832 L-Methionine + 0.00840103 Magnesium + 0.000215957 5,10-Methylenetetrahydrofolate + 0.000669178 Mn2+ + 9.68419e-05 Menaquinol 8 + 0.00177318 Nicotinamide adenine dinucleotide + 0.000432883 Nicotinamide adenine dinucleotide phosphate + 0.179414 L-Phenylalanine + 0.214074 L-Proline + 0.000215957 Pyridoxal 5'-phosphate + 0.000215957 Riboflavin + 0.208977 L-Serine + 0.004201 Sulfate + 0.000215957 5,6,7,8-Tetrahydrofolate + 0.000215957 Thiamine diphosphate + 0.245675 L-Threonine + 0.0550478 L-Tryptophan + 0.133541 L-Tyrosine + 0.0968419 Undecaprenyl-diphospho-N-acetylmuramoyl-(N-acetylglucosamine)-L-ala-D-glu-meso-2,6-diaminopimeloyl-D-ala-D-ala + 0.139553 UTP + 0.409798 L-Valine + 0.000330231 Zinc => 52.2462 ADP + 52.2462 H+ + 52.242 Phosphate + 0.749462 Diphosphate